A KEGG organism pathway
Organism: Klebsiella electrica (Prokaryotes > Bacteria > Enterobacteria > Klebsiella)
Derived from the reference map by orthology, which does not show that the pathway is active here.

## Genes
- electrica_00767: putative 5-formyltetrahydrofolate cyclo-ligase [K01934; EC 6.3.3.2]
- folA (electrica_04290): Dihydrofolate reductase [K00287; EC 1.5.1.3]
- glyA (electrica_01227): Serine hydroxymethyltransferase [K00600; EC 2.1.2.1]
- thyA (electrica_00880): Thymidylate synthase [K00560; EC 2.1.1.45]
- mmuM (electrica_04031): Homocysteine S-methyltransferase [K00547; EC 2.1.1.10]
- metH (electrica_04788): Methionine synthase [K00548; EC 2.1.1.13]

Name of this pathway: Folate transport and metabolism - Klebsiella electrica
KEGG pathway ree04981
Class: Organismal Systems > Digestive system
